Neuroactive ligand-receptor interaction - Daphnia magna (water flea)
KEGG pathway dmk04080
Organism: Daphnia magna (water flea) (Eukaryotes > Animals > other Arthropods > Crustaceans)
Projected from a reference pathway through KEGG orthologs, so not all of it need apply to this organism.
Class: Environmental Information Processing > Signaling molecules and interaction

Interactions and regulation (reference wiring, genes placed by orthology)
- Acetylcholine activates mAChR-B/116915363 [CHRM3]/116928471 [CHRM3].
- L-Adrenaline/L-Noradrenaline activates 116916430 [ADRA1B] group (116916430 [ADRA1B], 116932965 [ADRA1B], 116936310 [ADRA1B], 116921588 [ADRA2A]).
- Dopamine activates Dop2R group (Dop2R, 116926338 [DRD1], 116931666 [DRD1N], 116931669 [DRD1N]).
- 116923028 [AVP] activates 116926005 [AVPR2].
- Calcitonin activates 116915376 [CALCRL]/116918138 [CALCRL]/123469609 [CALCRL].
- N-Acetylaspartylglutamate activates Nmdar2 group (Nmdar2, 116922783 [GRIN1], 116931849 [GRIN1], 116932892 [GRIN3B], 123467550 [GRIN3B]).
- 4-Aminobutanoate activates 116925102 [GABRA] group (116925102 [GABRA], 116925188 [GABRA], 116925920 [GABRB], 116931236 [GABRB], 116932171 [GABRB]).
- Serotonin activates 116920100 [HTR1] group (116920100 [HTR1], 116930868 [HTR1], 116930870 [HTR1], 116932057 [HTR1], 116932082 [HTR1], 116932091 [HTR1], 116935228 [HTR1], 116926712 [HTR2], 116933056 [HTR7], 116933057 [HTR7]).
- Histamine activates 116931647 [HRH1].
- Tyramine/Tryptamine/Octopamine activates 116930436 [TAAR]/116934781 [TAAR].
- ATP/UTP/ADP activates 116915847 [P2RX4].
- L-Glutamate activates 116923548 [GRIA2] group (Nmdar2, 116923548 [GRIA2], 116922789 [GRIA3], 116922783 [GRIN1], 116931849 [GRIN1], 116932892 [GRIN3B], 123467550 [GRIN3B]).
- L-Aspartate activates 116923548 [GRIA2] group.
- L-Cysteate activates 116923548 [GRIA2] group.
- L-Homocysteic acid activates 116923548 [GRIA2] group.
- Gpa2/Gpb5 activates Lgr1.
- Bombesin activates 116915746 [BRS3] group (116915746 [BRS3], 116931186 [BRS3], 116932051 [BRS3], 116936216 [BRS3]).
- Prostaglandin E2 activates 116919084 [PTGER4].
- Porphyrin activates 116921452 [TSPO].
- L-Glutamate/L-Aspartate/L-Cysteate activates 116923854 [GRM1] group (116923854 [GRM1], 116935354 [GRM1], 116916942 [GRM3], 116917767 [GRM3], 116920205 [GRM3], 116920203 [GRM7]).
- Triiodothyronine/Thyroxine activates 116921146 [THRB].
- Adenosine activates 116917693 [ADORA2B].
- 4-Aminobutanoate activates 116918778 [GABBR].
- Progesterone activates 116932208 [PGRMC1_2].
- Progesterone activates 116932208 [PGRMC1_2].

Genes
- 116915363: uncharacterized protein LOC116915363 [K04131]
- 116928471: muscarinic acetylcholine receptor DM1 isoform X1 [K04131]
- mAChR-B (116928762): 5-hydroxytryptamine receptor 2A isoform X2 [K04131]
- 116916430: tyramine/octopamine receptor [K04136]
- 116932965: adenosine receptor A2a [K04136]
- 116936310: alpha-1A adrenergic receptor [K04136]
- 116921588: adenosine receptor A2b-like [K04138]
- 116926338: dopamine receptor 1 [K04144]
- Dop2R (116930699): dopamine D2-like receptor [K04145]
- 116931666: dopamine receptor 2 isoform X1 [K04148]
- 116931669: dopamine receptor 4 isoform X1 [K04148]
- 116931647: probable G-protein coupled receptor No18 [K04149]
- 116920100: uncharacterized protein LOC116920100 isoform X2 [K04153]
- 116930868: 5-hydroxytryptamine receptor [K04153]
- 116930870: 5-hydroxytryptamine receptor [K04153]
- 116932057: 5-hydroxytryptamine receptor 1D isoform X1 [K04153]
- 116932082: 5-hydroxytryptamine receptor 1F [K04153]
- 116932091: LOW QUALITY PROTEIN: 5-hydroxytryptamine receptor 1F [K04153]
- 116935228: uncharacterized protein LOC116935228 [K04153]
- 116926712: 5-hydroxytryptamine receptor 2B [K04157]
- 116933056: LOW QUALITY PROTEIN: 5-hydroxytryptamine receptor 1 [K04163]
- 116933057: LOW QUALITY PROTEIN: 5-hydroxytryptamine receptor 1 [K04163]
- 116930436: uncharacterized protein LOC116930436 [K05051]
- 116934781: 5-hydroxytryptamine receptor 2B-like [K05051]
- 116915746: bombesin receptor subtype-3 isoform X1 [K04170]
- 116931186: QRFP-like peptide receptor [K04170]
- 116932051: neuropeptide CCHamide-1 receptor isoform X1 [K04170]
- 116936216: neuropeptide CCHamide-2 receptor isoform X1 [K04170]
- 116919275: cholecystokinin receptor type
- 116928295: cholecystokinin receptor type
- 116924778: neuropeptides capa receptor [K05052]
- 116929851: neuropeptide SIFamide receptor [K08375]
- 116929014: cardioacceleratory peptide receptor [K08376]
- 116924785: bombesin receptor subtype-3 [K04204]
- 116926659: probable G-protein coupled receptor 83 [K04210]
- 116917505: QRFP-like peptide receptor isoform X1 [K04239]
- 116932823: QRFP-like peptide receptor [K04239]
- 116932826: neuropeptide SIFamide receptor [K04239]
- 116936683: orexin receptor type 1 isoform X1 [K04239]
- 116922964: tachykinin-like peptides receptor 86C [K04223]
- 116916658: tachykinin-like peptides receptor 99D isoform X1 [K04224]
- 116916660: tachykinin-like peptides receptor 86C [K04224]
- 116917266: tachykinin-like peptides receptor 99D isoform X1 [K04224]
- 116923028: terepressin/terephysin [K05242]
- 116926005: oxytocin receptor isoform X1 [K04228]
- 116916699: trypsin-1 [K01312; EC 3.4.21.4]
- 116916733: LOW QUALITY PROTEIN: trypsin eta [K01312; EC 3.4.21.4]
- 116916737: trypsin-1 [K01312; EC 3.4.21.4]
- 116916740: trypsin-1 [K01312; EC 3.4.21.4]
- 116916748: trypsin-1 isoform X2 [K01312; EC 3.4.21.4]
- 116916749: trypsin-1 [K01312; EC 3.4.21.4]
- 116916750: trypsin-1 [K01312; EC 3.4.21.4]
- 116916751: trypsin-1 [K01312; EC 3.4.21.4]
- 116916752: trypsin-1 [K01312; EC 3.4.21.4]
- 116916798: trypsin alpha-3 [K01312; EC 3.4.21.4]
- 116924190: trypsin-1 [K01312; EC 3.4.21.4]
- 116925679: trypsin isoform X1 [K01312; EC 3.4.21.4]
- 116929467: trypsin-1 [K01312; EC 3.4.21.4]
- 116933990: trypsin-1 [K01312; EC 3.4.21.4]
- 116933991: trypsin-1 [K01312; EC 3.4.21.4]
- 123470108: trypsin alpha-4-like [K01312; EC 3.4.21.4]
- 123470110: trypsin eta-like [K01312; EC 3.4.21.4]
- 123470113: trypsin-1-like [K01312; EC 3.4.21.4]
- 116927097: alpha-1A adrenergic receptor [K04314]
- Gpa2 (123471237): LOW QUALITY PROTEIN: thyrostimulin alpha-2 subunit-like [K25483]
- Gpb5 (116921647): thyrostimulin beta-5 subunit [K25484]
- Lgr1 (116928449): lutropin-choriogonadotropic hormone receptor [K04249]
- 116919084: prostaglandin E2 receptor EP3 subtype [K04261]
- 116917693: adenosine receptor A2b [K04267]
- 116922093: gonadotropin-releasing hormone receptor isoform X1 [K04280]
- 116925726: thyrotropin-releasing hormone receptor isoform X1 [K04282]
- 116927222: uncharacterized protein LOC116927222 isoform X1 [K21998]
- 116927219: uncharacterized protein LOC116927219 isoform X1 [K22001]
- 116915376: LOW QUALITY PROTEIN: calcitonin gene-related peptide type 1 receptor [K04577]
- 116918138: calcitonin gene-related peptide type 1 receptor [K04577]
- 123469609: calcitonin gene-related peptide type 1 receptor-like [K04577]
- 116918228: diuretic hormone receptor isoform X1 [K04578]
- 116918279: diuretic hormone receptor [K04578]
- 123470536: diuretic hormone receptor-like isoform X1 [K04578]
- 116917389: secretin receptor isoform X1 [K04585]
- 116923854: metabotropic glutamate receptor 1 isoform X1 [K04603]
- 116935354: metabotropic glutamate receptor 1 isoform X1 [K04603]
- 116916942: uncharacterized protein LOC116916942 isoform X1 [K04606]
- 116917767: metabotropic glutamate receptor 2 isoform X2 [K04606]
- 116920205: metabotropic glutamate receptor [K04606]
- 116920203: metabotropic glutamate receptor 7 [K04609]
- 116916386: gamma-aminobutyric acid type
- 116918778: uncharacterized protein LOC116918778 isoform X1 [K04615]
- GABA-B-R1 (116931985): gamma-aminobutyric acid type
- 116922783: glutamate [NMDA] receptor subunit 1 [K05208]
- 116931849: glutamate receptor 1-like [K05208]
- Nmdar2 (116915855): glutamate receptor ionotropic, NMDA 2B [K05210]
- 116932892: uncharacterized protein LOC116932892 [K05214]
- 123467550: uncharacterized protein LOC123467550 isoform X1 [K05214]
- 116925102: gamma-aminobutyric acid receptor alpha-like [K05175]
- 116925188: gamma-aminobutyric acid receptor alpha-like [K05175]
- 116925920: gamma-aminobutyric acid receptor subunit beta-like isoform X1 [K05181]
- 116931236: gamma-aminobutyric acid receptor subunit beta [K05181]
- 116932171: gamma-aminobutyric acid receptor subunit beta [K05181]
- 116930896: ly6/PLAUR domain-containing protein 6B isoform X1 [K25367]
- 116931144: ly6/PLAUR domain-containing protein 6 [K25367]
- 116915847: P2X purinoceptor 4 isoform X1 [K05218]
- 116923548: ionotropic receptor 93a [K05198]
- 116922789: glutamate receptor 1 isoform X1 [K05199]
- 116921452: translocator protein [K05770]
- 116921146: thyroid hormone receptor beta [K08362]
- 116932208: membrane-associated progesterone receptor component 1 [K17278]
